L-homocysteine biosynthesis in Allosphingosinicella flava

Class: Amino-acid biosynthesis. Proteins placed by automatic annotation (unreviewed entries).

Sub-pathway: L-homocysteine from S-adenosyl-L-homocysteine
Step 1 of 1: adenosylhomocysteinase (EC 3.13.2.1). Genes: ahcY (IC614_04130, A0A7T2GKZ0)
  S-adenosyl-L-homocysteine + H2O = L-homocysteine + adenosine [RHEA:21708]
